# Teichoic acid biosynthesis - Shewanella khirikhana
KEGG pathway skh00552
Organism: Shewanella khirikhana (Prokaryotes > Bacteria > other Gammaproteobacteria > Shewanella)
The steps and any description are KEGG's general ones. This genome's genes are matched to them by orthology.
Class: Metabolism > Glycan biosynthesis and metabolism

Teichoic acids (TAs) are a class of cell surface glycopolymers found in the cell wall of Gram-positive bacteria. They are anionic polymers consisting of glycerol phosphate (GroP) or ribitol phosphate (RboP) repeat units linked by phosphodiester bonds. There are two types of teichoic acids: wall teichoic acid (WTA), which is attached to peptidoglycan by a disaccharide linkage unit, and lipoteichoic acid (LTA), which is attached to the plasma membrane by the Glc-DAG anchor. The repat units of both WTA and LTA may further be modified by glycosyl residues and/or D-alanine esters, generating structural variations.

## Reactions
- di-trans,poly-cis-Undecaprenyl diphosphate => di-trans,poly-cis-Undecaprenyl phosphate. di-trans,poly-cis-Undecaprenyl diphosphate + H2O <=> di-trans,poly-cis-Undecaprenyl phosphate + Orthophosphate (R05627, EC 3.6.1.27). Catalysed by undecaprenyl-diphosphatase: uppP (STH12_00359); undecaprenyl-diphosphatase: STH12_03114.
- CDP-glycerol + 4-O-[(2R)-1-Glycerophospho]-N-acetyl-beta-D-mannosaminyl-(1->4)-N-acetyl-alpha-D-glucosaminyl-diphospho-ditrans,octacis-undecaprenol => PolyGroP-WTA. n CDP-glycerol + 4-O-[(2R)-1-Glycerophospho]-N-acetyl-beta-D-mannosaminyl-(1->4)-N-acetyl-alpha-D-glucosaminyl-diphospho-ditrans,octacis-undecaprenol <=> n CMP + PolyGroP-WTA (R12861, EC 2.7.8.12). Catalysed by CDP-glycerol glycerophosphotransferase: tagF (STH12_01999).
- UDP-N-acetyl-alpha-D-glucosamine => UDP-2-acetamido-4-dehydro-2,6-dideoxyglucose. UDP-N-acetyl-alpha-D-glucosamine <=> UDP-2-acetamido-4-dehydro-2,6-dideoxyglucose + H2O (R10266, EC 4.2.1.135). Catalysed by UDP-N-acetylglucosamine 4,6-dehydratase: pglF_1 (STH12_02008).

## Compounds on the reference map, across all species
UDP-N-acetyl-alpha-D-glucosamine; Choline; D-Alanine; CDP-choline; Phosphatidylglycerol; CDP-glycerol; Choline phosphate; 1,2-Diacyl-sn-glycerol; CDP-ribitol; di-trans,poly-cis-Undecaprenyl diphosphate; UDP-2-acetamido-4-dehydro-2,6-dideoxyglucose; di-trans,poly-cis-Undecaprenyl phosphate; N-Acetyl-beta-D-mannosaminyl-(1->4)-N-acetyl-alpha-D-glucosaminyl-diphospho-ditrans,octacis-undecaprenol; UDP-D-glucose; UDP-D-galactose; UDP-N-acetyl-D-glucosamine; UDP-N-acetyl-D-galactosamine; UDP-N-acetyl-D-mannosamine; beta-GlcNAc-P-undecaprenol; N-Acetyl-alpha-D-glucosaminyl-diphospho-ditrans,octacis-undecaprenol; 4-O-[(2R)-1-Glycerophospho]-N-acetyl-beta-D-mannosaminyl-(1->4)-N-acetyl-alpha-D-glucosaminyl-diphospho-ditrans,octacis-undecaprenol; PolyGroP-WTA; alpha-Glycosylated WTA; Und-PP-GlcNAc-ManNAc-GroP-RboP; PolyRboP-WTA; beta-Glycosylated WTA; (Ala)1 (Glc)1 (GlcNAc)1 (Gro)1 (ManNAc)1 (Rib-ol)2 (*)1 (P)3 (PP-Und)1; (GlcNAc)1 (Gro)2 (ManNAc)1 (P)2 (PP-Und)1; (GlcNAc)1 (Gro)2 (ManNAc)1 (Rib-ol)1 (*)1 (P)3 (PP-Und)1; alpha-O-GlcNAcylated WTA; (Ala)1 (GlcNAc)2 (Gro)2 (ManNAc)1 (Rib-ol)1 (*)1 (P)3 (PP-Und)1; beta-O-GlcNAcylated WTA; (Ala)1 (GlcNAc)2 (Gro)2 (ManNAc)1 (Rib-ol)1 (*)1 (P)3 (PP-Und)1; (GlcNAc)2 (Gro)2 (ManNAc)1 (Rib-ol)1 (*)1 (P)3 (PP-Und)1; (Ala)1 (GlcNAc)2 (Gro)2 (ManNAc)1 (Rib-ol)1 (*)1 (P)3 (PP-Und)1; (Ala)1 (Glc)1 (GlcNAc)1 (Gro)2 (ManNAc)1 (*)1 (P)2 (PP-Und)1; beta-Glc-DAG; Glc2-DAG; GroP-Glc2DAG; Polyglycerolphosphate lipoteichoic acid; (DAG)1 (Glc)2 (GlcNAc)1 (Gro)2 (*)1 (P)2; (Ala)1 (DAG)1 (Glc)2 (GlcNAc)1 (Gro)2 (*)1 (P)2; alpha-Glc-DAG; GalGlc-DAG; GroP-Gal-Glc-DAG; Polyglycerolphosphate lipoteichoic acid; Und-P-Gal; (DAG)1 (Gal)2 (Glc)1 (Gro)2 (*)1 (P)2; (Ala)1 (DAG)1 (Gal)2 (Glc)1 (Gro)2 (*)1 (P)2; UDP-AATGal; (FucNAc4N)1 (PP-Und)1; (FucNAc4N)1 (Glc)1 (PP-Und)1; (FucNAc4N)1 (Glc)1 (Rib-ol)1 (P)1 (PP-Und)1; (FucNAc4N)1 (GalNAc)1 (Glc)1 (Rib-ol)1 (P)1 (PP-Und)1; (FucNAc4N)1 (GalNAc)2 (Glc)1 (Rib-ol)1 (P)1 (PP-Und)1; (Cho)1 (FucNAc4N)1 (GalNAc)2 (Glc)1 (Rib-ol)1 (P)2 (PP-Und)1; (Cho)2 (FucNAc4N)1 (GalNAc)2 (Glc)1 (Rib-ol)1 (P)3 (PP-Und)1; (Cho)4 (FucNAc4N)2 (GalNAc)4 (Glc)2 (Rib-ol)2 (*)1 (P)6 (PP-Und)1; (Cho)4 (DAG)1 (FucNAc4N)2 (GalNAc)4 (Glc)3 (Rib-ol)2 (*)1 (P)6

## Related pathways
- Glycerolipid metabolism; Terpenoid backbone biosynthesis
